Photorespiration

Organism: Ananas comosus
Source: Plant Reactome R-ACO-1119312; GO: photorespiration (GO:0009853)

Inferred computationally, by protein orthology, from the curated rice pathway; names of forms and residue numbers follow that pathway's proteins.

Part of: Metabolism and regulation

Steps (the source gives no order; links and order are inferred where one step's product is used by another):

(1) glycolate+O2 -> glyoxylate+H2O2
glycolate → glyoxylate
Location: peroxisomal matrix
Enzyme or catalyst: GLO, (S)-2-hydroxy-acid oxidase activity (EC 1.1.3.15)
Where:
  GLO = any of Aco005107.1.path1, Aco009506.1.path1
Next: step 4, step 2

(2) serine+glyoxylate -> glycine+hydroxypyruvate
L-Ser + glyoxylate → hydroxypyruvate + Gly
Location: peroxisomal matrix
Enzyme or catalyst: Aco003139.1.path1, L-serine:glyoxylate transaminase activity (EC 2.6.1.45)
Where:
  L-Ser = L-serine
  hydroxypyruvate = 3-hydroxypyruvic acid
  Gly = glycine
Next: step 3

(3) hydroxypyruvate+NADH -> glycerate+NAD+
hydroxypyruvate + NADH → glycerate + NAD+
Location: peroxisomal matrix
Enzyme or catalyst: Aco010381.1.path1, hydroxypyruvate reductase (NADH) activity (EC 1.1.1.29)
Where:
  glycerate = D-glyceric acid

(4) glyoxylate+glutamate -> glycine+alpha-ketoglutarate
L-Glu + glyoxylate → Gly + 2OG
Location: peroxisomal matrix
Enzyme or catalyst: LOC109712693, glycine:2-oxoglutarate transaminase activity (EC 2.6.1.4)
Where:
  L-Glu = L-glutamic acid
  2OG = 2-oxoglutarate(2-)

(5) D-ribulose-1,5-bisphosphate+O2 -> 2-phosphoglycolate+3-phosphoglycerate
D-ribulose-1,5-bisphosphate + O2 → 2-phosphoglycolate + 3PG
Location: chloroplast
Enzyme or catalyst: RuBisCO, ribulose-bisphosphate carboxylase activity (EC 4.1.1.39)
Where:
  D-ribulose-1,5-bisphosphate = D-ribose 1,5-bisphosphate
  2-phosphoglycolate = 2-phosphoglycolic acid
  3PG = 3-phosphonato-D-glycerate(3-)
  RuBisCO = complex of LOC109711391, Homologues of rbcL
  Homologues of rbcL = any of Aco021883.1.path1, rbcL
Next: step 6

(6) 2-phosphoglycolate+H2O -> glycolate+phosphate
2-phosphoglycolate + H2O → glycolate + phosphate
Location: chloroplast
Enzyme or catalyst: Aco021191.1.path1, phosphoglycolate phosphatase activity (EC 3.1.3.18)
Where:
  glycolate = glycolic acid

(7) glycine+5,10-CH2-THF -> serine+THF
Gly + 5,10-methylene-THF → L-Ser + THF
Location: mitochondrial matrix
Where:
  5,10-methylene-THF = (6R)-5,10-methylenetetrahydrofolate(2-)
  THF = (6S)-5,6,7,8-tetrahydrofolate(2-)
Next: step 8

(8) glycine+NAD+THF -> 5,10-ch2-THF+CO2+NH3+NADH
Gly + NAD+ + THF → 5,10-methylene-THF + CO2 + NADH + NH3
Location: mitochondrial matrix
Enzyme or catalyst: GDC, glycine dehydrogenase (decarboxylating) activity (EC 1.4.4.2)
Where:
  GDC = complex of GDC-H, Aco007341.1.path1, LOC109721947, Aco014842.1.path1
  GDC-H = any of Aco008361.1.path1, LOC109727728
Next: step 7

(9) glycerate+ATP -> 3-phosphoglycerate+ADP
glycerate + ATP → ADP + 3PG
Location: chloroplast

Members (14): Aco003139.1.path1, Aco005107.1.path1, Aco007341.1.path1, Aco008361.1.path1, Aco009506.1.path1, Aco010381.1.path1, Aco014842.1.path1, Aco021191.1.path1, Aco021883.1.path1, LOC109711391, LOC109712693, LOC109721947, LOC109727728, rbcL